External stimuli response > damage > elicitor peptide precursor (proPEP)
Oryza sativa ssp. indica, MapMan bin assignment (PLAZA 5.0)

Identifier: 26.8.1
Parent bin: External stimuli response > damage

Genes assigned to this bin (3):
- OsR498G0101964500.01
- OsR498G0305399100.01
- OsR498G0509583500.01
